Organism: Neobacillus mesonae. Proteins placed by automatic annotation (unreviewed entries).

Member: coproporphyrinogen III oxidase (coproporphyrin-forming) (EC 1.3.3.15). Genes: CHR53_07940 (A0A3Q9QVE1), hemG (CHR53_02925, A0A3T0I658)
  coproporphyrinogen III + 3 O2 = coproporphyrin III + 3 H2O2 [RHEA:43436]
Member: coproporphyrin ferrochelatase (EC 4.99.1.9). Genes: hemH (CHR53_07935, A0A3T0HVV6)
  Fe-coproporphyrin III + 2 H(+) = coproporphyrin III + Fe(2+) [RHEA:49572]

Pathway: protoheme biosynthesis (porphyrin-containing compound metabolism) in Neobacillus mesonae.
